Organism: Zea mays NC358
Source: MaizeGDB_E2P2_NC358 E2P2 pathway table (computationally predicted pathway/genome database)

Reaction steps:
1. linoleate + dioxygen => (9S)-HPODE (EC 1.13.11.58)
   enzyme: linoleate 9S-lipoxygenase, encoded by Zm00037ab054450, Zm00037ab054460, Zm00037ab054470, Zm00037ab067910, Zm00037ab134520, Zm00037ab145590, Zm00037ab145610, Zm00037ab219090
2. (9S)-HPODE => 9,10-EOD + H2O (EC 4.2.1.92)
   enzyme: hydroperoxide dehydratase, encoded by Zm00037ab009730, Zm00037ab058780, Zm00037ab058800, Zm00037ab207410, Zm00037ab207420, Zm00037ab216320, Zm00037ab403130
3. 9,10-EOD + H2O => α-ketol (EC 3.3.2.-; spontaneous)
4. α-linolenate + dioxygen => 9(S)-HPOTE (EC 1.13.11)
   no enzyme is linked to this step in the database
5. 9(S)-HPOTE => 9,10-EOT + H2O (EC 4.2.1.92)
   no enzyme is linked to this step in the database

Genes (15): Zm00037ab054450, Zm00037ab054460, Zm00037ab054470, Zm00037ab067910, Zm00037ab134520, Zm00037ab145590, Zm00037ab145610, Zm00037ab219090, Zm00037ab009730, Zm00037ab058780, Zm00037ab058800, Zm00037ab207410, Zm00037ab207420, Zm00037ab216320, Zm00037ab403130

Pathway name: 9-lipoxygenase and 9-allene oxide synthase pathway

Identifier: PWY-5407
Synonyms: 9-lipoxygenase and 9-allene oxide synthase pathway,9-LOX and 9-AOS pathway
Pathway class: Fatty Acid Derivative Biosynthesis
Expected taxonomic range: Viridiplantae
Expected taxonomic range: Viridiplantae
References: PMID 12221977, 11696374, 11085991, 16960383

Summary (from the reference record of this pathway):
Lipoxygenases (LOX) are ubiquitous enzymes in eukaryotes. Depending on the positional specificities, they are further classified as 9-LOX and 13-LOX, converting poly unsaturated fatty acids to 9-hydroperoxides and 13-hydroperoxides, respectively. In plants, most reported LOXs are 13-LOXs, which is important in the biosynthesis of plant hormone jasmonic acid. Interestingly, potato has strong 9-lipoxygenase (9-LOX) activity. The major metabolism products from the 9-LOX derived hydroperoxides 9-HPOD and 9-HPOT are divinyl ethers and epoxy alcohols via the activities of divinyl ether synthase (DES) and epoxy alcohol synthase (EAS), respectively. Divinyl ethers and epoxy alcohols are potato defense compounds. In addition to DES and EAS, a 9-allene oxide synthase (9-AOS) activity has been reported. To date, 9-AOS has only been detected in a few plants including tomato, barley and potato. The limited tissue distribution of 9-AOS suggested their specialized function in plant development control, rather than ubiquitous defensive roles as DES and EAS. It was shown that the alpha-ketol produced from 9-HPOT in Lemna paucicostata and Pharbitis nil functions as a component of a flower-inducing factor.
